# Quorum sensing - Pseudomonas vesperimontis
KEGG pathway pvq02024
Organism: Pseudomonas vesperimontis (Prokaryotes > Bacteria > other Gammaproteobacteria > Pseudomonas)
The steps and any description are KEGG's general ones. This genome's genes are matched to them by orthology.
Only part of this genome's gene assignments is listed here.
Class: Cellular Processes > Cellular community - prokaryotes

Genes
  ribA (WOB24_02800): GTP cyclohydrolase II [K01497; EC 3.5.4.25]
  trpE (WOB24_02245): anthranilate synthase component I [K01657; EC 4.1.3.27]
  WOB24_02850: long-chain-fatty-acid---CoA ligase [K01897; EC 6.2.1.3]
  fadD1 (WOB24_12810): long-chain-fatty-acid---CoA ligase [K01897; EC 6.2.1.3]
  fadD2 (WOB24_12815): long-chain-fatty-acid---CoA ligase [K01897; EC 6.2.1.3]
  WOB24_09825: ABC transporter permease [K02053]
  secE (WOB24_02440): preprotein translocase subunit SecE [K03073]
  secG (WOB24_04615): preprotein translocase subunit SecG [K03075]
  yajC (WOB24_13555): preprotein translocase subunit YajC [K03210]
  crp (WOB24_02265): CRP/FNR family transcriptional regulator, cyclic AMP receptor protein [K10914]
